EMBL GEMs Phycisphaera mikurensis NBRC 102666: NAD Metabolism
Organism: Phycisphaera mikurensis NBRC 102666
3 reactions and 1 gene.
The model file names no subsystems; reactions are grouped by the subsystem or pathway that their identifiers have in BiGG, VMH, KEGG or MetaCyc, so a group may be only a fragment of its pathway.

- H2O + NMN -> Phosphate + N Ribosylnicotinamide C11H15N2O5 in the cytosol. Nicotinamide ribonucleotide phosphohydrolase (EC 3.1.3.5), encoded by WP_014437608.1.
- ATP + Nicotinate D-ribonucleoside -> ADP + H+ + Nicotinate D-ribonucleotide in the cytosol. Nicotinate D-ribonucleotide synthase (ATP) (EC 2.7.1.173), encoded by WP_014437608.1.
- H2O + Nicotinate D-ribonucleotide -> Phosphate + Nicotinate D-ribonucleoside in the cytosol. 5'-nucleotidase (EC 3.1.3.5), no gene assigned.